Pathway: Salivary secretion - Bos taurus (cow)
KEGG pathway bta04970
Organism: Bos taurus (cow) (Eukaryotes > Animals > Mammals > Artiodactyla)
Projected from a reference pathway through KEGG orthologs, so not all of it need apply to this organism.
Class: Organismal Systems > Digestive system

Saliva has manifold functions in maintaining the integrity of the oral tissues, in protecting teeth from caries, in the tasting and ingestion of food, in speech and in the tolerance of tenures, for example. Salivary secretion occurs in response to stimulation by neurotransmitters released from autonomic nerve endings. There are two secretory pathways: protein exocytosis and fluid secretion. Sympathetic stimulation leads to the activation of adenylate cyclase and accumulation of intracellular cAMP. The elevation of cAMP causes the secretion of proteins such as amylase and mucin. In contrast, parasympathetic stimulation activates phospholipase C and causes the elevation of intracellular Ca2+, which leads to fluid secretion; that is, water and ion transport. Ca2+ also induces amylase secretion, but the amount is smaller than that induced by cAMP.

Interactions and regulation (reference wiring, genes placed by orthology):
* L-Noradrenaline activates ADRB1/ADRB2/ADRB3 and ADRA1A/ADRA1B/ADRA1D.
* ADRB1/ADRB2/ADRB3 activates GNAS.
* GNAS activates ADCY1 group (ADCY1, ADCY2, ADCY3, ADCY4, ADCY5, ADCY6, ADCY7, ADCY8, ADCY9).
* ADCY1 group activates 3',5'-Cyclic AMP.
* 3',5'-Cyclic AMP activates PRKACA/PRKACB/PRKX.
* PRKACA/PRKACB/PRKX acts indirectly on VAMP2.
* ADRA1A/ADRA1B/ADRA1D activates GNAQ.
* GNAQ activates PLCB4 group (PLCB4, PLCB1, PLCB2, PLCB3).
* PLCB4 group activates Diacylglycerol and D-myo-Inositol 1,4,5-trisphosphate.
* Diacylglycerol activates PRKCA/PRKCB/PRKCG.
* D-myo-Inositol 1,4,5-trisphosphate activates ITPR1/ITPR2/ITPR3.
* Acetylcholine activates CHRM3.
* CHRM3 activates GNAQ.
* Calcium cation activates CALM2 group (CALM2, CALM, CALM3, CALML5, CALML4, CALM1, CALML6, 104973792 [CALM]).
* Calcium cation acts indirectly on KCNN4, KCNMA1, BEST2 and AQP5.
* CALM2 group activates NOS1.
* NOS1 activates Nitric oxide.
* Nitric oxide activates GUCY1A1 group (GUCY1A1, GUCY1A2, GUCY1B1, 112449027 [GUCY1B]).
* GUCY1A1 group activates 3',5'-Cyclic GMP.
* 3',5'-Cyclic GMP activates PRKG1/PRKG2.
* PRKG1/PRKG2 activates CD38/BST1.
* CD38/BST1 activates Cyclic ADP-ribose.
* Cyclic ADP-ribose activates RYR3.
* AQP5 changes state to AQP5.

Genes:
* AMY2B (505049): alpha-amylase 2B precursor [K01176; EC 3.2.1.1]
* 539383: alpha-amylase 2B isoform X1 [K01176; EC 3.2.1.1]
* CD38 (327677): ADP-ribosyl cyclase/cyclic ADP-ribose hydrolase 1 [K01242; EC 3.2.2.6, 2.4.99.20]
* FXYD2 (281773): sodium/potassium-transporting ATPase subunit gamma [K01538]
* ATP1A1 (282144): sodium/potassium-transporting ATPase subunit alpha-1 [K01539; EC 7.2.2.13]
* ATP1A3 (282598): sodium/potassium-transporting ATPase subunit alpha-3 isoform X1 [K01539; EC 7.2.2.13]
* ATP1A2 (515161): sodium/potassium-transporting ATPase subunit alpha-2 [K01539; EC 7.2.2.13]
* ATP1A4 (537960): sodium/potassium-transporting ATPase subunit alpha-4 [K01539; EC 7.2.2.13]
* ATP1B2 (282562): sodium/potassium-transporting ATPase subunit beta-2 [K01540]
* ATP1B4 (510026): protein ATP1B4 [K01540]
* ATP1B1 (519758): sodium/potassium-transporting ATPase subunit beta-1 [K01540]
* ATP1B3 (532844): sodium/potassium-transporting ATPase subunit beta-3 [K01540]
* CALM2 (100297344): calmodulin-2 [K02183]
* 104973792: uncharacterized protein LOC104973792 [K02183]
* CALM (326597): calmodulin [K02183]
* CALM3 (520277): calmodulin-3 [K02183]
* CALML5 (520404): calmodulin-like protein 5 [K02183]
* CALML4 (539277): calmodulin-like protein 4 [K02183]
* CALM1 (617095): calmodulin-1 [K02183]
* CALML6 (617412): LOW QUALITY PROTEIN: calmodulin-like protein 6 [K02183]
* PRKCA (282001): protein kinase C alpha type [K02677; EC 2.7.11.13]
* CHRM3 (281685): muscarinic acetylcholine receptor M3 [K04131]
* ADRA1A (282134): alpha-1A adrenergic receptor [K04135]
* ADRA1B (407140): alpha-1B adrenergic receptor [K04136]
* ADRA1D (539543): alpha-1D adrenergic receptor [K04137]
* ADRB1 (281604): beta-1 adrenergic receptor [K04141]
* ADRB2 (281605): beta-2 adrenergic receptor [K04142]
* ADRB3 (281606): beta-3 adrenergic receptor [K04143]
* PRKACA (282322): cAMP-dependent protein kinase catalytic subunit alpha [K04345; EC 2.7.11.11]
* PRKACB (282323): cAMP-dependent protein kinase catalytic subunit beta [K04345; EC 2.7.11.11]
* PRKX (505773): protein kinase, X-linked [K04345; EC 2.7.11.11]
* GNAS (281793): SCG6 (secretogranin VI) isoform SCG6 precursor [K04632]
* GNAQ (536654): guanine nucleotide-binding protein G(q) subunit alpha [K04634]
* KCNMA1 (282573): calcium-activated potassium channel subunit alpha-1 [K04936]
* KCNN4 (534591): intermediate conductance calcium-activated potassium channel protein 4 [K04945]
* ITPR1 (317697): inositol 1,4,5-trisphosphate receptor type 1 [K04958]
* ITPR2 (281878): inositol 1,4,5-trisphosphate receptor type 2 [K04959]
* ITPR3 (281879): inositol 1,4,5-trisphosphate receptor type 3 [K04960]
* RYR3 (539899): ryanodine receptor 3 [K04963]
* TRPV6 (614878): transient receptor potential cation channel subfamily V member 6 [K04975]
* SLC9A1 (317654): sodium/hydrogen exchanger 1 [K05742]
* ATP2B4 (282146): plasma membrane calcium-transporting ATPase 4 [K05850; EC 7.2.2.10]
* ATP2B1 (282641): plasma membrane calcium-transporting ATPase 1 [K05850; EC 7.2.2.10]
* ATP2B3 (504353): plasma membrane calcium-transporting ATPase 3 [K05850; EC 7.2.2.10]
* ATP2B2 (613800): plasma membrane calcium-transporting ATPase 2 [K05850; EC 7.2.2.10]
* PLCB4 (281985): 1-phosphatidylinositol 4,5-bisphosphate phosphodiesterase beta-4 [K05858; EC 3.1.4.11]
* PLCB1 (287026): 1-phosphatidylinositol 4,5-bisphosphate phosphodiesterase beta-1 [K05858; EC 3.1.4.11]
* PLCB2 (508888): 1-phosphatidylinositol 4,5-bisphosphate phosphodiesterase beta-2 [K05858; EC 3.1.4.11]
* PLCB3 (515669): 1-phosphatidylinositol 4,5-bisphosphate phosphodiesterase beta-3 [K05858; EC 3.1.4.11]
* PRKG1 (282004): cGMP-dependent protein kinase 1 [K07376; EC 2.7.11.12]
* ADCY1 (281601): adenylate cyclase type 1 [K08041; EC 4.6.1.1]
* ADCY2 (510708): adenylate cyclase type 2 [K08042; EC 4.6.1.1]
* ADCY3 (535603): adenylate cyclase type 3 [K08043; EC 4.6.1.1]
* ADCY4 (788151): adenylate cyclase type 4 [K08044; EC 4.6.1.1]
* ADCY5 (505740): adenylate cyclase type 5 [K08045; EC 4.6.1.1]
* ADCY6 (509936): adenylate cyclase type 6 [K08046; EC 4.6.1.1]
* ADCY7 (281603): adenylate cyclase type 7 [K08047; EC 4.6.1.1]
* ADCY8 (535017): adenylate cyclase type 8 [K08048; EC 4.6.1.1]
* ADCY9 (525482): adenylate cyclase type 9 [K08049; EC 4.6.1.1]
* AQP5 (782368): aquaporin-5 [K09867]
* SLC12A2 (286845): solute carrier family 12 member 2 [K10951]
* GUCY1A1 (281216): guanylate cyclase soluble subunit alpha-1 [K12318; EC 4.6.1.2]
* GUCY1A2 (613600): guanylate cyclase soluble subunit alpha-2 [K12318; EC 4.6.1.2]
* 112449027: guanylate cyclase soluble subunit beta-2-like [K12319; EC 4.6.1.2]
* GUCY1B1 (282433): guanylate cyclase soluble subunit beta-1 [K12319; EC 4.6.1.2]
* LPO (280844): lactoperoxidase precursor [K12550; EC 1.11.1.7]
* NOS1 (536132): nitric oxide synthase 1 isoform X1 [K13240; EC 1.14.13.39]
* VAMP2 (282116): vesicle-associated membrane protein 2 [K13504]
* SLC4A2 (404084): anion exchange protein 2 [K13855]
* BEST2 (529463): bestrophin-2 [K13879]
* CST3 (281102): cystatin-C precursor [K13899]
* MUC5AC (100847395): mucin-5AC [K13908]
* MUC5B (789503): mucin-5B [K13908]
* MUC7 (101905278): mucin-7 [K13909]
* DMBT1 (404104): deleted in malignant brain tumors 1 protein [K13912]
* 617705: deleted in malignant brain tumors 1 protein [K13912]
* HSTN (100302500): histatin [K13913]
* STATH (286765): statherin [K13914]
* 112446693: lysozyme C, tracheal isozyme [K13915; EC 3.2.1.17]
* LYZ2 (280849): lysozyme C-2 precursor [K13915; EC 3.2.1.17]
* LYZ1 (281287): lysozyme C, milk isozyme precursor [K13915; EC 3.2.1.17]
* LYZ3 (281289): lysozyme C-3 precursor [K13915; EC 3.2.1.17]
* LYSB (493637): lysozyme C, intestinal isozyme precursor [K13915; EC 3.2.1.17]
* 617219: lysozyme C, tracheal isozyme isoform X1 [K13915; EC 3.2.1.17]
* LYZ (777776): lysozyme C, non-stomach isozyme precursor [K13915; EC 3.2.1.17]
* 781146: lysozyme C, tracheal isozyme precursor [K13915; EC 3.2.1.17]
* LYZ1 (781349): lysozyme C-1 precursor [K13915; EC 3.2.1.17]
* 785803: lysozyme C, tracheal isozyme [K13915; EC 3.2.1.17]
* 787241: lysozyme C-2 [K13915; EC 3.2.1.17]
* 112443481: cathelicidin antimicrobial peptide [K13916]
* 132342071: cathelicidin antimicrobial peptide [K13916]
* CATHL3 (281037): cathelicidin-3 precursor [K13916]
* CATHL1 (282164): cathelicidin-1 precursor [K13916]
* CATHL2 (282165): cathelicidin-2 precursor [K13916]
* CATHL4 (282166): cathelicidin-4 precursor [K13916]
* CATHL5 (282167): cathelicidin-5 precursor [K13916]
* CAMP (317650): cathelicidin-7 precursor [K13916]
* CATHL6 (317651): cathelicidin-6 precursor [K13916]
* 515991: cathelicidin antimicrobial peptide [K13916]
* BST1 (616757): ADP-ribosyl cyclase/cyclic ADP-ribose hydrolase 2 isoform X1 [K18152; EC 3.2.2.6, 2.4.99.20]
* PRKG2 (533330): cGMP-dependent protein kinase 2 [K19477; EC 2.7.11.12]
* PRKCB (282325): protein kinase C beta type [K19662; EC 2.7.11.13]
* PRKCG (282002): protein kinase C gamma type [K19663; EC 2.7.11.13]
